Glycolysis / Gluconeogenesis - Thermodesulfovibrio yellowstonii
KEGG pathway tye00010
Organism: Thermodesulfovibrio yellowstonii (Prokaryotes > Bacteria > Nitrospirota > Thermodesulfovibrio)
Projected from a reference pathway through KEGG orthologs, so not all of it need apply to this organism.
Class: Metabolism > Carbohydrate metabolism

Glycolysis is the process of converting glucose into pyruvate and generating small amounts of ATP (energy) and NADH (reducing power). It is a central pathway that produces important precursor metabolites: six-carbon compounds of glucose-6P and fructose-6P and three-carbon compounds of glycerone-P, glyceraldehyde-3P, glycerate-3P, phosphoenolpyruvate, and pyruvate. Acetyl-CoA, another important precursor metabolite, is produced by oxidative decarboxylation of pyruvate. When the enzyme genes of this pathway are examined in completely sequenced genomes, the reaction steps of three-carbon compounds from glycerone-P to pyruvate form a conserved core module, which is found in almost all organisms and which sometimes contains operon structures in bacterial genomes. Gluconeogenesis is a synthesis pathway of glucose from noncarbohydrate precursors. It is essentially a reversal of glycolysis with minor variations of alternative paths.

[Glycolysis (Embden-Meyerhof pathway), glucose => pyruvate (module M00001, complete in this genome)]
Step 1: alpha-D-Glucose => alpha-D-Glucose 6-phosphate. ATP + alpha-D-Glucose <=> ADP + alpha-D-Glucose 6-phosphate (R01786, EC 2.7.1.2). Catalysed by glucokinase: THEYE_A0100.
Step 2: alpha-D-Glucose 6-phosphate <=> D-Fructose 6-phosphate (R13199, EC 5.3.1.9). Catalysed by glucose-6-phosphate isomerase: pgi (THEYE_A0152).
Step 3: D-Fructose 6-phosphate => D-Fructose 1,6-bisphosphate. ATP + D-Fructose 6-phosphate <=> ADP + D-Fructose 1,6-bisphosphate (R00756, EC 2.7.1.11). Catalysed by ATP-dependent phosphofructokinase / diphosphate-dependent phosphofructokinase: THEYE_A1948.
Step 4: D-Fructose 1,6-bisphosphate <=> Glycerone phosphate + D-Glyceraldehyde 3-phosphate (R01068, EC 4.1.2.13). Catalysed by fructose-bisphosphate aldolase, class II: THEYE_A1945.
Step 5: Glycerone phosphate <=> D-Glyceraldehyde 3-phosphate. D-Glyceraldehyde 3-phosphate <=> Glycerone phosphate (R01015, EC 5.3.1.1). Catalysed by triosephosphate isomerase (TIM): tpiA (THEYE_A1144).
Step 6: D-Glyceraldehyde 3-phosphate <=> 3-Phospho-D-glyceroyl phosphate. D-Glyceraldehyde 3-phosphate + Orthophosphate + NAD+ <=> 3-Phospho-D-glyceroyl phosphate + NADH + H+ (R01061, EC 1.2.1.12). Catalysed by glyceraldehyde 3-phosphate dehydrogenase (phosphorylating): THEYE_A1198, gap (THEYE_A0248).
Step 7: 3-Phospho-D-glyceroyl phosphate <=> 3-Phospho-D-glycerate. ATP + 3-Phospho-D-glycerate <=> ADP + 3-Phospho-D-glyceroyl phosphate (R01512, EC 2.7.2.3). Catalysed by phosphoglycerate kinase: pgk (THEYE_A0247).
Step 8: 3-Phospho-D-glycerate <=> 2-Phospho-D-glycerate. 2-Phospho-D-glycerate <=> 3-Phospho-D-glycerate (R01518, EC 5.4.2.12). Catalysed by 2,3-bisphosphoglycerate-independent phosphoglycerate mutase: THEYE_A1682, THEYE_A1261.
Step 9: 2-Phospho-D-glycerate <=> Phosphoenolpyruvate. 2-Phospho-D-glycerate <=> Phosphoenolpyruvate + H2O (R00658, EC 4.2.1.11). Catalysed by enolase 1/2/3: eno (THEYE_A1004).
Step 10: Phosphoenolpyruvate => Pyruvate. ATP + Pyruvate <=> ADP + Phosphoenolpyruvate (R00200, EC 2.7.1.40). Catalysed by pyruvate kinase: pyk (THEYE_A0679).

[Further reactions]
- D-Fructose 1,6-bisphosphate => D-Fructose 6-phosphate. D-Fructose 1,6-bisphosphate + H2O <=> D-Fructose 6-phosphate + Orthophosphate (R00762, EC 3.1.3.11). Catalysed by fructose-1,6-bisphosphatase II: glpX (THEYE_A0376).
- Pyruvate <=> Acetyl-CoA. 2 Reduced ferredoxin + Acetyl-CoA + CO2 + 2 H+ <=> 2 Oxidized ferredoxin + Pyruvate + CoA (R01196, EC 1.2.7.1, 1.2.7.11). Catalysed by pyruvate ferredoxin oxidoreductase alpha subunit: THEYE_A0909; pyruvate ferredoxin oxidoreductase beta subunit: THEYE_A0910; pyruvate ferredoxin oxidoreductase delta subunit: THEYE_A0908; pyruvate ferredoxin oxidoreductase gamma subunit: THEYE_A0907; 2-oxoglutarate/2-oxoacid ferredoxin oxidoreductase subunit alpha: THEYE_A0984, THEYE_A1971; 2-oxoglutarate/2-oxoacid ferredoxin oxidoreductase subunit beta: THEYE_A1045, THEYE_A0983.
- Enzyme N6-(dihydrolipoyl)lysine <=> Enzyme N6-(lipoyl)lysine. Enzyme N6-(dihydrolipoyl)lysine + NAD+ <=> Enzyme N6-(lipoyl)lysine + NADH + H+ (R07618, EC 1.8.1.4). Catalysed by dihydrolipoyl dehydrogenase: lpdA (THEYE_A1006).
- beta-D-Glucose => beta-D-Glucose 6-phosphate. ATP + beta-D-Glucose <=> ADP + beta-D-Glucose 6-phosphate (R01600, EC 2.7.1.2). Catalysed by glucokinase: THEYE_A0100.
- alpha-D-Glucose 6-phosphate <=> beta-D-Glucose 6-phosphate (R02739, EC 5.3.1.9). Catalysed by glucose-6-phosphate isomerase: pgi.
- alpha-D-Glucose 6-phosphate <=> beta-D-Fructose 6-phosphate (R02740, EC 5.3.1.9). Catalysed by glucose-6-phosphate isomerase: pgi.
- D-Fructose 6-phosphate <=> D-Fructose 1,6-bisphosphate. Diphosphate + D-Fructose 6-phosphate <=> Orthophosphate + D-Fructose 1,6-bisphosphate (R00764, EC 2.7.1.90). Catalysed by ATP-dependent phosphofructokinase / diphosphate-dependent phosphofructokinase: THEYE_A1948.
- Pyruvate <=> Phosphoenolpyruvate. ATP + Pyruvate + H2O <=> AMP + Phosphoenolpyruvate + Orthophosphate (R00199, EC 2.7.9.2). Catalysed by pyruvate, water dikinase: THEYE_A0726.
- Pyruvate <=> Phosphoenolpyruvate. ATP + Pyruvate + Orthophosphate <=> AMP + Phosphoenolpyruvate + Diphosphate (R00206, EC 2.7.9.1). Catalysed by pyruvate, orthophosphate dikinase: THEYE_A1197, ppdK (THEYE_A1138).
- Acetyl-CoA => Acetate. ATP + Acetate + CoA <=> ADP + Acetyl-CoA + Orthophosphate (R00229, EC 6.2.1.13). Catalysed by acetate---CoA ligase (ADP-forming): THEYE_A1602, THEYE_A1654.
- Acetate => Acetyl-CoA. ATP + Acetate + CoA <=> AMP + Diphosphate + Acetyl-CoA (R00235, EC 6.2.1.1). Catalysed by acetyl-CoA synthetase: acsA (THEYE_A0029).
- Ethanol <=> Acetaldehyde. Ethanol + NAD+ <=> Acetaldehyde + NADH + H+ (R00754, EC 1.1.1.1). Catalysed by alcohol dehydrogenase, propanol-preferring: THEYE_A0694.
- D-Glucose 1-phosphate <=> alpha-D-Glucose 6-phosphate (R00959, EC 5.4.2.2). Catalysed by phosphomannomutase / phosphoglucomutase: THEYE_A0095.

[Compounds on the reference map, across all species]
Pyruvate; Acetyl-CoA; D-Glucose; Acetate; Oxaloacetate; Thiamin diphosphate; Phosphoenolpyruvate; Acetaldehyde; D-Fructose 6-phosphate; D-Glucose 1-phosphate; Glycerone phosphate; D-Glyceraldehyde 3-phosphate; (S)-Lactate; 3-Phospho-D-glycerate; beta-D-Glucose; 3-Phospho-D-glyceroyl phosphate; alpha-D-Glucose; D-Fructose 1,6-bisphosphate; Ethanol; 2-Phospho-D-glycerate; alpha-D-Glucose 6-phosphate; 2,3-Bisphospho-D-glycerate; beta-D-Glucose 6-phosphate; Salicin; 2-(alpha-Hydroxyethyl)thiamine diphosphate; Arbutin; Arbutin 6-phosphate; Salicin 6-phosphate; Enzyme N6-(lipoyl)lysine; Enzyme N6-(dihydrolipoyl)lysine; [Dihydrolipoyllysine-residue acetyltransferase] S-acetyldihydrolipoyllysine

[Modules complete in this genome]
- Glycolysis, core module involving three-carbon compounds (M00002)
- Glycolysis (Embden-Meyerhof pathway), glucose => pyruvate (M00001)
- Pyruvate oxidation, pyruvate => acetyl-CoA (M00307)

[Related pathways]
- Citrate cycle (TCA cycle); Pentose phosphate pathway; Starch and sucrose metabolism; Pyruvate metabolism; Propanoate metabolism; Carbon fixation by Calvin cycle
